AMP biosynthesis via de novo pathway in Pseudobacter ginsenosidimutans

Class: Purine metabolism. Proteins placed by automatic annotation (unreviewed entries).

Sub-pathway: AMP from IMP
Step 1 of 2: adenylosuccinate synthase (EC 6.3.4.4). Genes: purA (EV199_2895, A0A4Q7MQJ2)
  IMP + L-aspartate + GTP = N(6)-(1,2-dicarboxyethyl)-AMP + GDP + phosphate + 2 H(+) [RHEA:15753]
Step 2 of 2: adenylosuccinate lyase (EC 4.3.2.2). Genes: EV199_1143 (A0A4Q7N0Z7)
  (2S)-2-[5-amino-1-(5-phospho-beta-D-ribosyl)imidazole-4-carboxamido]succinate = 5-amino-1-(5-phospho-beta-D-ribosyl)imidazole-4-carboxamide + fumarate [RHEA:23920]
  N(6)-(1,2-dicarboxyethyl)-AMP = fumarate + AMP [RHEA:16853]
